Lelliottia_amnigena_S20_bc20__testmultiplegenomes_RAST_fbamodel_SEED_model (TheMEMOLab/SalmonMicrobialGenomeAtlas_SMGA): biotin biosynthesis I
Organism: Lelliottia amnigena
8 reactions and 8 genes.
The model file names no subsystems; reactions are grouped by the subsystem or pathway that their identifiers have in BiGG, VMH, KEGG or MetaCyc, so a group may be only a fragment of its pathway.

1. 3 oxo glutaryl acp methyl ester synthase
   Malonyl-acyl-carrierprotein- + Malonyl-acp-methyl-ester ⇌ CO2 + ACP + 3-Ketoglutaryl-ACP-methyl-ester  (cytosol_0)
   Genes: Lelliottia_amnigena_S20_bc20__testmultiplegenomes.RAST.CDS.1104 or (Lelliottia_amnigena_S20_bc20__testmultiplegenomes.RAST.CDS.7259 or Lelliottia_amnigena_S20_bc20__testmultiplegenomes.RAST.CDS.7258)

2. 3-oxo-glutaryl-[acp] methyl ester reductase, EC 1.1.1.100
   NADPH + H+ + 3-Ketoglutaryl-ACP-methyl-ester ⇌ NADP + 3-Hydroxyglutaryl-ACP-methyl-ester  (cytosol_0)
   Genes: Lelliottia_amnigena_S20_bc20__testmultiplegenomes.RAST.CDS.7261

3. RXN-11477, EC 4.2.1.59
   3-Hydroxyglutaryl-ACP-methyl-ester → H2O + Enoylglutaryl-ACP-methyl-esters  (cytosol_0)
   Genes: Lelliottia_amnigena_S20_bc20__testmultiplegenomes.RAST.CDS.509

4. RXN-11478, EC 1.3.1.10
   NADPH + H+ + Enoylglutaryl-ACP-methyl-esters ⇌ NADP + Glutaryl-ACP-methyl-esters  (cytosol_0)
   Genes: Lelliottia_amnigena_S20_bc20__testmultiplegenomes.RAST.CDS.708

5. RXN-11479, EC 2.3.1.41
   Malonyl-acyl-carrierprotein- + Glutaryl-ACP-methyl-esters → CO2 + ACP + 3-Ketopimeloyl-ACP-methyl-esters  (cytosol_0)
   Genes: Lelliottia_amnigena_S20_bc20__testmultiplegenomes.RAST.CDS.1104

6. 3-oxo-pimeloyl-[acp] methyl ester reductase, EC 1.1.1.100
   NADPH + H+ + 3-Ketopimeloyl-ACP-methyl-esters ⇌ NADP + 3-hydroxypimeloyl-ACP-methyl-esters  (cytosol_0)
   Genes: Lelliottia_amnigena_S20_bc20__testmultiplegenomes.RAST.CDS.7261

7. RXN-11481, EC 4.2.1.59
   3-hydroxypimeloyl-ACP-methyl-esters → H2O + Enoylpimeloyl-ACP-methyl-esters  (cytosol_0)
   Genes: Lelliottia_amnigena_S20_bc20__testmultiplegenomes.RAST.CDS.509

8. biotin synthase, EC 2.8.1.6
   2 S-Adenosyl-L-methionine + L-Cysteine + Dethiobiotin → L-Alanine + 2 L-Methionine + BIOT + 2 5'-Deoxyadenosine  (cytosol_0)
   Genes: Lelliottia_amnigena_S20_bc20__testmultiplegenomes.RAST.CDS.7945 or Lelliottia_amnigena_S20_bc20__testmultiplegenomes.RAST.CDS.7946